MapMan bin: Amino acid metabolism > biosynthesis > aspartate family > aspartate-derived amino acids > isoleucine
Species: Physcomitrium patens
Database: MapMan bin assignment (PLAZA 5.0)
Identifier: 4.1.2.2.8
Parent bin: Amino acid metabolism > biosynthesis > aspartate family > aspartate-derived amino acids
Child terms with annotated genes: Amino acid metabolism > biosynthesis > aspartate family > aspartate-derived amino acids > isoleucine > threonine reactive imine intermediate deaminase (RidA) (2); Amino acid metabolism > biosynthesis > aspartate family > aspartate-derived amino acids > isoleucine > methionine gamma-lyase (3); Amino acid metabolism > biosynthesis > aspartate family > aspartate-derived amino acids > isoleucine > acetolactate synthase complex (4); Amino acid metabolism > biosynthesis > aspartate family > aspartate-derived amino acids > isoleucine > ketol-acid reductoisomerase (2); Amino acid metabolism > biosynthesis > aspartate family > aspartate-derived amino acids > isoleucine > dihydroxy-acid dehydratase (1); Amino acid metabolism > biosynthesis > aspartate family > aspartate-derived amino acids > isoleucine > valine/leucine/isoleucine aminotransferase (5)

Amino acid metabolism > biosynthesis > aspartate family > aspartate-derived amino acids > isoleucine > threonine reactive imine intermediate deaminase (RidA) (2):
LOC112290151, Pp3s32_520

Amino acid metabolism > biosynthesis > aspartate family > aspartate-derived amino acids > isoleucine > methionine gamma-lyase (3):
LOC112290680, LOC112284754, Pp3c3_14200

Amino acid metabolism > biosynthesis > aspartate family > aspartate-derived amino acids > isoleucine > acetolactate synthase complex (4):
- Pp3c20_22440
- Pp3c21_6120
- LOC112287673 (acetolactate synthase 3, chloroplastic)
- LOC112275206 (acetolactate synthase small subunit 2, chloroplastic)

Amino acid metabolism > biosynthesis > aspartate family > aspartate-derived amino acids > isoleucine > ketol-acid reductoisomerase (2):
- LOC112274346 (ketol-acid reductoisomerase, chloroplastic)
- LOC112296085 (ketol-acid reductoisomerase, chloroplastic)

Amino acid metabolism > biosynthesis > aspartate family > aspartate-derived amino acids > isoleucine > dihydroxy-acid dehydratase (1):
- LOC112288744 (dihydroxy-acid dehydratase, chloroplastic)

Amino acid metabolism > biosynthesis > aspartate family > aspartate-derived amino acids > isoleucine > valine/leucine/isoleucine aminotransferase (5):
LOC112280560 LOC112288072 LOC112291634 LOC112292231 LOC112294855
